D-alanine biosynthesis in Finegoldia magna ATCC 29328

Class: Amino-acid biosynthesis. Proteins placed by automatic annotation (unreviewed entries).

Sub-pathway: D-alanine from L-alanine
Step 1 of 1: alanine racemase (EC 5.1.1.1). Genes: FMG_1194 (B0S2M2)
  L-alanine = D-alanine [RHEA:20249]
